# Photosynthesis > calvin cycle > ribulose-1,5-bisphosphat carboxylase/oxygenase (RuBisCo) activity > RuBisCo regulation > rbcL-mRNA stability factor (MRL1)

Organism: Oryza sativa ssp. indica
Source: MapMan bin assignment (PLAZA 5.0)

Genes assigned to this bin (1):
- OsR498G1018281600.01

Identifier: 1.2.1.3.5
Parent bin: Photosynthesis > calvin cycle > ribulose-1,5-bisphosphat carboxylase/oxygenase (RuBisCo) activity > RuBisCo regulation
